# Lacticaseibacillus paracasei CBA3611

Carbohydrate-active enzymes of this genome, by CAZy family (locus or protein name [GenBank protein]).
Taxonomy ID: 1597
Lineage: cellular organisms; Bacteria; Bacillati; Bacillota; Bacilli; Lactobacillales; Lactobacillaceae; Lacticaseibacillus
Glycoside Hydrolases (GH) in 39 proteins; GlycosylTransferases (GT) in 31 proteins; Polysaccharide Lyases (PL) in 2 proteins; Carbohydrate Esterases (CE) in 3 proteins; Carbohydrate-Binding Modules (CBM) in 4 proteins

GH1
  FGZ69_07295 [QDP36698.1]
  FGZ69_11710 [QDP37472.1]
  FGZ69_16285 (LacG) [QDP38439.1]
  FGZ69_09810 [QDP37144.1]
  FGZ69_15185 [QDP38109.1]
  FGZ69_03140 [QDP35946.1]
  FGZ69_02000 (LacG) [QDP35761.1]
GH3
  FGZ69_01815 [QDP35727.1]
GH4
  FGZ69_07070 [QDP36655.1]
GH13
  FGZ69_03315 [QDP38284.1]
  FGZ69_15810 [QDP38222.1]
  FGZ69_07220 [QDP36684.1]
  FGZ69_15835 [QDP38227.1]
  FGZ69_10680 [QDP37300.1]
  FGZ69_02220 (TreC) [QDP35797.1]
GH20
  FGZ69_04285 [QDP36151.1]
GH25
  FGZ69_15345 [QDP38138.1]
  FGZ69_04530 [QDP36193.1]
GH25+CBM50
  FGZ69_03400 [QDP35994.1]
GH29
  FGZ69_06745 [QDP36599.1]
  FGZ69_11510 [QDP37439.1]
  FGZ69_07325 [QDP36704.1]
GH31
  FGZ69_03325 [QDP35980.1]
GH32
  FGZ69_10235 [QDP37222.1]
GH35
  FGZ69_04260 [QDP36147.1]
GH36
  FGZ69_10360 [QDP37244.1]
  FGZ69_15520 [QDP38168.1]
GH38
  FGZ69_07280 [QDP36695.1]
GH65
  FGZ69_15825 [QDP38225.1]
GH73
  FGZ69_16125 [QDP38411.1]
  FGZ69_15110 [QDP38097.1]
GH88
  FGZ69_07145 [QDP36670.1]
GH125
  FGZ69_07285 [QDP36696.1]
GH136
  FGZ69_07190 [QDP38315.1]
GH170
  FGZ69_06305 [QDP36519.1]
  FGZ69_10385 [QDP37249.1]
GHnc
  FGZ69_02700 [QDP35869.1]
GT2
  FGZ69_16300 (fragment) [QDP38448.1]
  FGZ69_10545 [QDP37279.1]
  FGZ69_15150 [QDP38102.1]
  FGZ69_10525 [QDP38346.1]
  FGZ69_04520 [QDP38297.1]
  FGZ69_07095 [QDP36660.1]
  FGZ69_15250 [QDP38121.1]
  FGZ69_02015 [QDP38269.1]
  FGZ69_04545 [QDP36196.1]
  FGZ69_04540 [QDP36195.1]
  FGZ69_04550 [QDP36197.1]
  FGZ69_04460 [QDP36181.1]
  FGZ69_01770 [QDP35718.1]
GT4
  FGZ69_15025 [QDP38080.1]
  FGZ69_10520 [QDP37275.1]
  FGZ69_06095 [QDP36480.1]
  FGZ69_10515 [QDP37274.1]
  FGZ69_00575 [QDP35530.1]
  FGZ69_00570 [QDP35529.1]
  FGZ69_00980 [QDP35601.1]
  FGZ69_00975 [QDP35600.1]
GT5
  FGZ69_10670 (GlgA) [QDP37298.1]
GT8
  FGZ69_15535 [QDP38171.1]
  FGZ69_15530 [QDP38170.1]
GT28
  FGZ69_14280 (MurG) [QDP37943.1]
GT32
  FGZ69_04535 [QDP36194.1]
GT35
  FGZ69_10675 [QDP37299.1]
GT51
  FGZ69_11985 [QDP37523.1]
  FGZ69_13240 [QDP37752.1]
GT119
  FGZ69_14070 [QDP37904.1]
  FGZ69_14815 [QDP38043.1]
PL8
  FGZ69_07055 [QDP36653.1]
PL12
  FGZ69_07180 [QDP36677.1]
CE4
  FGZ69_10820 [QDP37326.1]
CE9
  FGZ69_11560 (NagA) [QDP37448.1]
  FGZ69_04265 (NagA) [QDP36148.1]
CBM34+GH13
  FGZ69_15830 [QDP38226.1]
CBM48+GH13
  FGZ69_10655 (GlgB) [QDP37295.1]
CBM50
  FGZ69_13790 [QDP37854.1]